Organism: Fusarium fujikuroi IMI 58289. Proteins placed by automatic annotation (unreviewed entries).

Sub-pathway: S-methyl-5-thio-alpha-D-ribose 1-phosphate from S-methyl-5'-thioadenosine (phosphorylase route)
Step 1 of 1: S-methyl-5'-thioadenosine phosphorylase (EC 2.4.2.28). Genes: FFUJ_06053 (S0E8K9)
  S-methyl-5'-thioadenosine + phosphate = 5-(methylsulfanyl)-alpha-D-ribose 1-phosphate + adenine [RHEA:11852]

Sub-pathway: L-methionine from S-methyl-5-thio-alpha-D-ribose 1-phosphate
Step 1 of 6: S-methyl-5-thioribose-1-phosphate isomerase (EC 5.3.1.23). Genes: MRI1 (FFUJ_05071, S0DMV6)
  5-(methylsulfanyl)-alpha-D-ribose 1-phosphate = 5-(methylsulfanyl)-D-ribulose 1-phosphate [RHEA:19989]
Step 2 of 6: methylthioribulose 1-phosphate dehydratase (EC 4.2.1.109). Genes: MDE1 (FFUJ_01012, S0DIV5)
  5-(methylsulfanyl)-D-ribulose 1-phosphate = 5-methylsulfanyl-2,3-dioxopentyl phosphate + H2O [RHEA:15549]
Step 5 of 6: acireductone dioxygenase (Ni(2+)-requiring) (EC 1.13.11.53); acireductone dioxygenase (Fe(2+)-requiring) (EC 1.13.11.54). Genes: ADI1 (FFUJ_07875, S0E373)
  1,2-dihydroxy-5-(methylsulfanyl)pent-1-en-3-one + O2 = 3-(methylsulfanyl)propanoate + CO + formate + 2 H(+) [RHEA:14161]
  1,2-dihydroxy-5-(methylsulfanyl)pent-1-en-3-one + O2 = 4-methylsulfanyl-2-oxobutanoate + formate + 2 H(+) [RHEA:24504]

Pathway: L-methionine biosynthesis via salvage pathway (amino-acid biosynthesis) in Fusarium fujikuroi IMI 58289.
